Organism: Chryseobacterium mucoviscidosis. Proteins placed by automatic annotation (unreviewed entries).

Sub-pathway: glycine from L-serine
Step 1 of 1: glycine hydroxymethyltransferase (EC 2.1.2.1). Genes: glyA (B0E34_10810, A0A202C206)
  (6R)-5,10-methylene-5,6,7,8-tetrahydrofolate + glycine + H2O = (6S)-5,6,7,8-tetrahydrofolate + L-serine [RHEA:15481]

Pathway: glycine biosynthesis (amino-acid biosynthesis) in Chryseobacterium mucoviscidosis.
